Sphingolipid metabolism - Caulobacter mirabilis
KEGG pathway cmb00600
Organism: Caulobacter mirabilis (Prokaryotes > Bacteria > Alphaproteobacteria > Caulobacter)
Projected from a reference pathway through KEGG orthologs, so not all of it need apply to this organism.
Class: Metabolism > Lipid metabolism

[Reactions]
- Sulfatide => Galactosylceramide. Sulfatide + H2O <=> Galactosylceramide + Sulfate (R04856, EC 3.1.6.8). Catalysed by arylsulfatase A: CSW64_15645, CSW64_07380.
- Lactosylceramide sulfate => Lactosylceramide. Lactosylceramide sulfate + H2O <=> Lactosylceramide + Sulfate (R12961, EC 3.1.6.8). Catalysed by arylsulfatase A: CSW64_15645, CSW64_07380.
- Gangliotriaosylceramide-II3 sulfate => Lactosylceramide sulfate. Gangliotriaosylceramide-II3 sulfate + H2O <=> Lactosylceramide sulfate + N-Acetyl-D-galactosamine (R12963, EC 3.2.1.52). Catalysed by hexosaminidase: CSW64_16295, CSW64_17900.
- Globoside => alpha-D-Galactosyl-(1->4)-beta-D-galactosyl-(1->4)-beta-D-glucosyl-(1<->1)-ceramide. alpha-D-Galactosyl-(1->4)-beta-D-galactosyl-(1->4)-beta-D-glucosyl-(1<->1)-ceramide + N-Acetyl-D-galactosamine <=> Globoside + H2O (R04184, EC 3.2.1.52). Catalysed by hexosaminidase: CSW64_16295, CSW64_17900.
- N-Acetyl-D-galactosaminyl-(N-acetylneuraminyl)-D-galactosyl-D-glucosylceramide => GM3. N-Acetyl-D-galactosaminyl-(N-acetylneuraminyl)-D-galactosyl-D-glucosylceramide + H2O <=> GM3 + N-Acetyl-D-galactosamine (R04586, EC 3.2.1.52). Catalysed by hexosaminidase: CSW64_16295, CSW64_17900.
- GA2 => Lactosylceramide. GA2 + H2O <=> Lactosylceramide + N-Acetyl-D-galactosamine (R03492, EC 3.2.1.52). Catalysed by hexosaminidase: CSW64_16295, CSW64_17900.
